L-serine biosynthesis in Pedobacter rhizosphaerae

Class: Amino-acid biosynthesis. Proteins placed by automatic annotation (unreviewed entries).

Sub-pathway: L-serine from 3-phospho-D-glycerate
Step 2 of 3: phosphoserine transaminase (EC 2.6.1.52). Genes: serC (SAMN04488023_11691, A0A1H9S3P4), serC (SAMN04488023_14445, A0A1H9VM02)
  O-phospho-L-serine + 2-oxoglutarate = 3-phosphooxypyruvate + L-glutamate [RHEA:14329]
  4-(phosphooxy)-L-threonine + 2-oxoglutarate = (R)-3-hydroxy-2-oxo-4-phosphooxybutanoate + L-glutamate [RHEA:16573]
